A KEGG organism pathway
Organism: Undibacterium sp. KW1 (Prokaryotes > Bacteria > Betaproteobacteria > Undibacterium)
Genes are placed on KEGG's reference pathway by orthology. The organism may not use every step.
Only part of this genome's gene assignments is listed here.

Reaction sequence 1
1) Hydroxyproline <=> cis-4-Hydroxy-D-proline (R03296, EC 5.1.1.8). Catalysed by 4-hydroxyproline epimerase: UNDKW_3462.
2) cis-4-Hydroxy-D-proline => 1-Pyrroline-4-hydroxy-2-carboxylate. cis-4-Hydroxy-D-proline + Acceptor <=> 1-Pyrroline-4-hydroxy-2-carboxylate + Reduced acceptor (R11428, EC 1.5.99.-). Catalysed by D-hydroxyproline dehydrogenase subunit alpha: UNDKW_2337; D-hydroxyproline dehydrogenase subunit gamma: soxA (UNDKW_2336).
3) 1-Pyrroline-4-hydroxy-2-carboxylate => 2,5-Dioxopentanoate. 1-Pyrroline-4-hydroxy-2-carboxylate + H2O <=> 2,5-Dioxopentanoate + Ammonia (R02280, EC 3.5.4.22). Catalysed by 1-pyrroline-4-hydroxy-2-carboxylate deaminase: UNDKW_2334.
4) 2,5-Dioxopentanoate => 2-Oxoglutarate. 2,5-Dioxopentanoate + NADP+ + H2O <=> 2-Oxoglutarate + NADPH + H+ (R00264, EC 1.2.1.26). Catalysed by 2,5-dioxopentanoate dehydrogenase: UNDKW_0266.

Further reactions
D-Ornithine <=> 5-Amino-2-oxopentanoic acid. D-Ornithine + 2-Oxo acid <=> 5-Amino-2-oxopentanoic acid + D-Amino acid (R02459, EC 2.6.1.21). Catalysed by D-alanine transaminase: UNDKW_0446.
D-Arginine <=> 5-Guanidino-2-oxopentanoate. D-Arginine + 2-Oxo acid <=> 5-Guanidino-2-oxopentanoate + D-Amino acid (R02924, EC 2.6.1.21). Catalysed by D-alanine transaminase: UNDKW_0446.
L-Arginine <=> D-Arginine (R00567, EC 5.1.1.10). Catalysed by amino-acid racemase: UNDKW_1536.
L-Alanine <=> D-Alanine (R00401, EC 5.1.1.1). Catalysed by alanine racemase: UNDKW_0825.
D-Alanine <=> Pyruvate. D-Alanine + 2-Oxoglutarate <=> Pyruvate + D-Glutamate (R01148, EC 2.6.1.21). Catalysed by D-alanine transaminase: UNDKW_0446.
D-Alanine => D-Alanyl-D-alanine. ATP + 2 D-Alanine <=> ADP + Orthophosphate + D-Alanyl-D-alanine (R01150, EC 6.3.2.4). Catalysed by D-alanine-D-alanine ligase: ddl (UNDKW_0811).
D-Alanine <=> Pyruvate. D-Amino acid + Pyruvate <=> 2-Oxo acid + D-Alanine (R01344, EC 2.6.1.21). Catalysed by D-alanine transaminase: UNDKW_0446.
L-Aspartate <=> D-Aspartate (R00491, EC 5.1.1.13). Catalysed by aspartate racemase: UNDKW_4294.
L-Glutamine <=> D-Glutamine (R00579, EC 5.1.1.10). Catalysed by amino-acid racemase: UNDKW_1536.
D-Glutamine => D-Glutamate. D-Glutamine + H2O <=> D-Glutamate + Ammonia (R01579, EC 3.5.1.2). Catalysed by glutaminase: glsA (UNDKW_2662).
D-Glutamate => UDP-N-acetylmuramoyl-L-alanyl-D-glutamate. ATP + UDP-N-acetylmuramoyl-L-alanine + D-Glutamate <=> ADP + Orthophosphate + UDP-N-acetylmuramoyl-L-alanyl-D-glutamate (R02783, EC 6.3.2.9). Catalysed by UDP-N-acetylmuramoylalanine--D-glutamate ligase: murD (UNDKW_0806).
L-Glutamate <=> D-Glutamate (R00260, EC 5.1.1.3). Catalysed by glutamate racemase: murI (UNDKW_2354).
L-Serine <=> D-Serine (R00589, EC 5.1.1.10). Catalysed by amino-acid racemase: UNDKW_1536.
L-Ornithine <=> D-Ornithine (R00672, EC 5.1.1.10). Catalysed by amino-acid racemase: UNDKW_1536.
D-Phenylalanine => Phenylpyruvate. D-Phenylalanine + H2O + Quinone <=> Phenylpyruvate + Ammonia + Hydroquinone (R01374, EC 1.4.5.1). Catalysed by D-amino-acid dehydrogenase: dadA (UNDKW_0826), dadA (UNDKW_1312), UNDKW_4214.
D-Phenylalanine <=> Phenylpyruvate. D-Phenylalanine + 2-Oxoglutarate <=> Phenylpyruvate + D-Glutamate (R01582, EC 2.6.1.21). Catalysed by D-alanine transaminase: UNDKW_0446.
L-Cysteine <=> D-Cysteine (R00903, EC 5.1.1.10). Catalysed by amino-acid racemase: UNDKW_1536.
LL-2,6-Diaminoheptanedioate <=> meso-2,6-Diaminoheptanedioate (R02735, EC 5.1.1.7). Catalysed by diaminopimelate epimerase: dapF (UNDKW_4224), dapF (UNDKW_5194).
meso-2,6-Diaminoheptanedioate => L-Lysine. meso-2,6-Diaminoheptanedioate <=> L-Lysine + CO2 (R00451, EC 4.1.1.20). Catalysed by diaminopimelate decarboxylase: lysA (UNDKW_0359).
L-Lysine <=> D-Lysine (R00460, EC 5.1.1.10). Catalysed by amino-acid racemase: UNDKW_1536.
D-Lysine => 6-Amino-2-oxohexanoate. D-Lysine + 2-Oxo acid <=> 6-Amino-2-oxohexanoate + D-Amino acid (R02851, EC 2.6.1.21). Catalysed by D-alanine transaminase: UNDKW_0446.

Name of this pathway: D-Amino acid metabolism - Undibacterium sp. KW1
KEGG pathway und00470
Class: Metabolism > Metabolism of other amino acids
